Organism: Populus trichocarpa
Source: MapMan bin assignment (PLAZA 5.0)

Genes assigned to this bin (3):
- LOC7483618 (GDP-L-galactose phosphorylase 2)
- LOC7470803 (GDP-L-galactose phosphorylase 1)
- LOC18099376 (GDP-L-galactose phosphorylase 1)

MapMan bin: Redox homeostasis > ascorbate-based redox regulation > ascorbate metabolism > L-galactose biosynthesis pathway > GDP-L-galactose phosphorylase (VTC2/5)
Identifier: 10.5.6.1.5
Parent bin: Redox homeostasis > ascorbate-based redox regulation > ascorbate metabolism > L-galactose biosynthesis pathway
